# Pentose phosphate pathway - Nocardia nova
KEGG pathway nno00030
Organism: Nocardia nova (Prokaryotes > Bacteria > Actinomycetota > Nocardia)
The steps and any description are KEGG's general ones. This genome's genes are matched to them by orthology.
Class: Metabolism > Carbohydrate metabolism

Pentose phosphate pathway (Pentose phosphate cycle) (module M00004, complete in this genome):
1. beta-D-Glucose 6-phosphate => D-Glucono-1,5-lactone 6-phosphate. beta-D-Glucose 6-phosphate + NADP+ <=> D-Glucono-1,5-lactone 6-phosphate + NADPH + H+ (R02736, EC 1.1.1.363, 1.1.1.49). Catalysed by glucose-6-phosphate 1-dehydrogenase: zwf (NONO_c44520). Alternatively: beta-D-Glucose 6-phosphate + NAD+ <=> D-Glucono-1,5-lactone 6-phosphate + NADH + H+ (R10907, EC 1.1.1.363). Catalysed by glucose-6-phosphate 1-dehydrogenase: zwf.
2. D-Glucono-1,5-lactone 6-phosphate => 6-Phospho-D-gluconate. D-Glucono-1,5-lactone 6-phosphate + H2O <=> 6-Phospho-D-gluconate (R02035, EC 3.1.1.31). Catalysed by 6-phosphogluconolactonase: pgl (NONO_c44540).
3. 6-Phospho-D-gluconate => D-Ribulose 5-phosphate. 6-Phospho-D-gluconate + NADP+ <=> D-Ribulose 5-phosphate + CO2 + NADPH + H+ (R01528, EC 1.1.1.44). Catalysed by 6-phosphogluconate dehydrogenase: gnd (NONO_c31290), NONO_c74030. Alternatively: 6-Phospho-D-gluconate + NAD+ <=> D-Ribulose 5-phosphate + CO2 + NADH + H+ (R10221, EC 1.1.1.343). Catalysed by 6-phosphogluconate dehydrogenase: gnd, NONO_c74030.
4. D-Ribulose 5-phosphate <=> D-Xylulose 5-phosphate (R01529, EC 5.1.3.1). Catalysed by ribulose-phosphate 3-epimerase: rpe (NONO_c45010).
5. From the product of step 3: D-Ribulose 5-phosphate <=> D-Ribose 5-phosphate. D-Ribose 5-phosphate <=> D-Ribulose 5-phosphate (R01056, EC 5.3.1.6). Catalysed by ribose 5-phosphate isomerase B: rpiB (NONO_c61120).
6. D-Ribose 5-phosphate + D-Xylulose 5-phosphate <=> Sedoheptulose 7-phosphate + D-Glyceraldehyde 3-phosphate. Sedoheptulose 7-phosphate + D-Glyceraldehyde 3-phosphate <=> D-Ribose 5-phosphate + D-Xylulose 5-phosphate (R01641, EC 2.2.1.1). Catalysed by transketolase: tkt (NONO_c44500).
7. Sedoheptulose 7-phosphate + D-Glyceraldehyde 3-phosphate <=> D-Erythrose 4-phosphate + D-Fructose 6-phosphate (R08575, EC 2.2.1.2). Catalysed by transaldolase: tal (NONO_c44510).
8. D-Erythrose 4-phosphate + D-Xylulose 5-phosphate <=> D-Fructose 6-phosphate + D-Glyceraldehyde 3-phosphate. D-Fructose 6-phosphate + D-Glyceraldehyde 3-phosphate <=> D-Erythrose 4-phosphate + D-Xylulose 5-phosphate (R01067, EC 2.2.1.1). Catalysed by transketolase: tkt.
9. D-Fructose 6-phosphate <=> alpha-D-Glucose 6-phosphate. alpha-D-Glucose 6-phosphate <=> D-Fructose 6-phosphate (R13199, EC 5.3.1.9). Catalysed by glucose-6-phosphate isomerase: pgi1 (NONO_c31280), pgi2 (NONO_c68070).
10. alpha-D-Glucose 6-phosphate <=> beta-D-Glucose 6-phosphate (R02739, EC 5.3.1.9). Catalysed by glucose-6-phosphate isomerase: pgi1, pgi2.

Formaldehyde assimilation, ribulose monophosphate pathway (module M00345, partly present):
1. D-Ribulose 5-phosphate + Formaldehyde <=> D-arabino-Hex-3-ulose 6-phosphate. Reaction R05338. No gene is listed for this step.
2. D-arabino-Hex-3-ulose 6-phosphate <=> D-Fructose 6-phosphate. Reaction R05339. No gene is listed for this step.
3. D-Fructose 6-phosphate => D-Fructose 1,6-bisphosphate. ATP + D-Fructose 6-phosphate <=> ADP + D-Fructose 1,6-bisphosphate (R00756, EC 2.7.1.11). Catalysed by 6-phosphofructokinase 2: NONO_c48820; ATP-dependent phosphofructokinase / diphosphate-dependent phosphofructokinase: pfkA (NONO_c57290).
4. D-Fructose 1,6-bisphosphate <=> D-Glyceraldehyde 3-phosphate. D-Fructose 1,6-bisphosphate <=> Glycerone phosphate + D-Glyceraldehyde 3-phosphate (R01068, EC 4.1.2.13). Catalysed by fructose-bisphosphate aldolase, class II: fba (NONO_c72500).

Further reactions:
D-Ribose 5-phosphate <=> 5-Phospho-alpha-D-ribose 1-diphosphate. ATP + D-Ribose 5-phosphate <=> AMP + 5-Phospho-alpha-D-ribose 1-diphosphate (R01049, EC 2.7.6.1). Catalysed by ribose-phosphate pyrophosphokinase: NONO_c35250, prs (NONO_c66310).
D-Xylulose 5-phosphate => D-Glyceraldehyde 3-phosphate. D-Xylulose 5-phosphate + Orthophosphate <=> Acetyl phosphate + D-Glyceraldehyde 3-phosphate + H2O (R01621, EC 4.1.2.9). Catalysed by xylulose-5-phosphate/fructose-6-phosphate phosphoketolase: NONO_c59530.
D-Fructose 6-phosphate <=> D-Fructose 1,6-bisphosphate. Diphosphate + D-Fructose 6-phosphate <=> Orthophosphate + D-Fructose 1,6-bisphosphate (R00764, EC 2.7.1.90). Catalysed by ATP-dependent phosphofructokinase / diphosphate-dependent phosphofructokinase: pfkA.
D-Fructose 1,6-bisphosphate => D-Fructose 6-phosphate. D-Fructose 1,6-bisphosphate + H2O <=> D-Fructose 6-phosphate + Orthophosphate (R00762, EC 3.1.3.11). Catalysed by fructose-1,6-bisphosphatase II: glpX (NONO_c65370).
alpha-D-Glucose 6-phosphate <=> beta-D-Fructose 6-phosphate (R02740, EC 5.3.1.9). Catalysed by glucose-6-phosphate isomerase: pgi1, pgi2.
D-Ribose <=> D-Ribose 5-phosphate. ATP + D-Ribose <=> ADP + D-Ribose 5-phosphate (R01051, EC 2.7.1.15). Catalysed by ribokinase: NONO_c58730.
alpha-D-Ribose 1-phosphate <=> D-Ribose 5-phosphate (R01057, EC 5.4.2.2). Catalysed by phosphoglucomutase: pgm (NONO_c17370).
2-Deoxy-D-ribose 5-phosphate <=> D-Glyceraldehyde 3-phosphate. 2-Deoxy-D-ribose 5-phosphate <=> D-Glyceraldehyde 3-phosphate + Acetaldehyde (R01066, EC 4.1.2.4). Catalysed by deoxyribose-phosphate aldolase: deoC (NONO_c70720).
Deoxyribose <=> 2-Deoxy-D-ribose 5-phosphate. 2-Deoxy-D-ribose 5-phosphate + ADP <=> Deoxyribose + ATP (R02750, EC 2.7.1.15). Catalysed by ribokinase: NONO_c58730.

Modules complete in this genome:
Pentose phosphate pathway (Pentose phosphate cycle) (M00004)
PRPP biosynthesis, ribose-5P => PRPP (M00005)
Pentose phosphate pathway, oxidative phase, glucose-6P => ribulose-5P (M00006)
Pentose phosphate pathway, non-oxidative phase, fructose-6P => ribose-5P (M00007)
